Cell cycle organisation > cell cycle control > cyclin-dependent regulation > cyclin activities > cyclin (SDS)
Oryza sativa ssp. japonica, MapMan bin assignment (PLAZA 5.0)

Identifier: 13.1.1.1.11
Parent bin: Cell cycle organisation > cell cycle control > cyclin-dependent regulation > cyclin activities

Genes assigned to this bin (1):
- LOC4332116 (cyclin-SDS-like)
